Pathway: D-Amino acid metabolism - Dermochelys coriacea (leatherback sea turtle)
KEGG pathway dcc00470
Organism: Dermochelys coriacea (leatherback sea turtle) (Eukaryotes > Animals > Reptiles > Testudines)
Projected from a reference pathway through KEGG orthologs, so not all of it need apply to this organism.
Class: Metabolism > Metabolism of other amino acids

[Reactions]
* cis-4-Hydroxy-D-proline => 1-Pyrroline-4-hydroxy-2-carboxylate. cis-4-Hydroxy-D-proline + Oxygen <=> 1-Pyrroline-4-hydroxy-2-carboxylate + Hydrogen peroxide (R04221, EC 1.4.3.3). Catalysed by D-amino-acid oxidase: DAO (119843468).
* D-Ornithine => 5-Amino-2-oxopentanoic acid. D-Ornithine + H2O + Oxygen <=> 5-Amino-2-oxopentanoic acid + Ammonia + Hydrogen peroxide (R02457, EC 1.4.3.3). Catalysed by D-amino-acid oxidase: DAO.
* D-Arginine => 5-Guanidino-2-oxopentanoate. D-Arginine + H2O + Oxygen <=> 5-Guanidino-2-oxopentanoate + Ammonia + Hydrogen peroxide (R02923, EC 1.4.3.3). Catalysed by D-amino-acid oxidase: DAO.
* D-Aspartate => Oxaloacetate. D-Aspartate + H2O + Oxygen <=> Oxaloacetate + Ammonia + Hydrogen peroxide (R00359, EC 1.4.3.1). Catalysed by D-aspartate oxidase: DDO (119853883).
* D-Glutamine => D-Glutamate. D-Glutamine + H2O <=> D-Glutamate + Ammonia (R01579, EC 3.5.1.2). Catalysed by glutaminase: GLS (119863824).
* D-Glutamate => 5-Oxo-D-proline. D-Glutamate <=> 5-Oxo-D-proline + H2O (R01583, EC 4.2.1.48). Catalysed by D-glutamate cyclase: DGLUCY (119857607).
* L-Serine <=> D-Serine (R00589, EC 5.1.1.18). Catalysed by serine racemase: SRR (119844783).
* D-Proline => 1-Pyrroline-2-carboxylate. D-Proline + Oxygen <=> 1-Pyrroline-2-carboxylate + Hydrogen peroxide (R02894, EC 1.4.3.3). Catalysed by D-amino-acid oxidase: DAO.
